Ubiquinone biosynthesis in Eilatimonas milleporae

Class: Cofactor biosynthesis. Proteins placed by automatic annotation (unreviewed entries).

Member: 4-hydroxybenzoate polyprenyltransferase (EC 2.5.1.39). Genes: ubiA (BXY39_2948, A0A3M0C7J9)
  all-trans-octaprenyl diphosphate + 4-hydroxybenzoate = 4-hydroxy-3-(all-trans-octaprenyl)benzoate + diphosphate [RHEA:27782]
Member: 2-methoxy-6-polyprenyl-1,4-benzoquinol methylase (EC 2.1.1.201); demethylmenaquinone methyltransferase (EC 2.1.1.163). Genes: ubiE (BXY39_3828, A0A3M0BWQ7)
  a 2-methoxy-6-(all-trans-polyprenyl)benzene-1,4-diol + S-adenosyl-L-methionine = a 5-methoxy-2-methyl-3-(all-trans-polyprenyl)benzene-1,4-diol + S-adenosyl-L-homocysteine + H(+) [RHEA:28286]
  a 2-demethylmenaquinol + S-adenosyl-L-methionine = a menaquinol + S-adenosyl-L-homocysteine + H(+) [RHEA:42640]
Member: 3-demethylubiquinol 3-O-methyltransferase (EC 2.1.1.64); 2-polyprenyl-6-hydroxyphenol methylase (EC 2.1.1.222). Genes: ubiG (BXY39_3714, A0A3M0BYK2)
  a 3-demethylubiquinol + S-adenosyl-L-methionine = a ubiquinol + S-adenosyl-L-homocysteine + H(+) [RHEA:44380]
  a 3-(all-trans-polyprenyl)benzene-1,2-diol + S-adenosyl-L-methionine = a 2-methoxy-6-(all-trans-polyprenyl)phenol + S-adenosyl-L-homocysteine + H(+) [RHEA:31411]
Member: 3-demethoxyubiquinol 3-hydroxylase (EC 1.14.99.60). Genes: coq7 (BXY39_3038, A0A3M0C219)
  a 5-methoxy-2-methyl-3-(all-trans-polyprenyl)benzene-1,4-diol + AH2 + O2 = a 3-demethylubiquinol + A + H2O [RHEA:50908]
Other members. Genes: BXY39_3829 (A0A3M0BSZ4), BXY39_3330 (A0A3M0CFC8)
